# Amino acid metabolism > biosynthesis > aspartate family

Organism: Medicago truncatula
Source: MapMan bin assignment (PLAZA 5.0)

Amino acid metabolism > biosynthesis > aspartate family > asparagine (14):
Medtr1g018760, Medtr1g094030, Medtr3g053890, Medtr3g087220, Medtr3g102370, Medtr3g104850, Medtr3g464580, Medtr4g109900, Medtr4g109920, Medtr5g067370, Medtr5g069310, Medtr5g071360, Medtr5g090070, Medtr5g094410

Amino acid metabolism > biosynthesis > aspartate family > aspartate-derived amino acids (51):
Medtr0173s0020, Medtr1g064320, Medtr1g077890, Medtr1g088775, Medtr1g102870, Medtr1g102890, Medtr1g103290, Medtr1g107235, Medtr2g005110, Medtr2g013120, Medtr2g027220, Medtr2g042450, Medtr2g079110, Medtr2g089340, Medtr2g091205, Medtr2g099510, Medtr3g051740, Medtr3g079640, Medtr3g080850, Medtr3g084500, Medtr3g099190, Medtr3g103580, Medtr3g117700, Medtr4g079780, Medtr4g092580,
Medtr4g092590, Medtr4g092620, Medtr4g125700, Medtr5g014960, Medtr5g022700, Medtr5g056640, Medtr5g092740, Medtr5g099180, Medtr6g012730, Medtr6g027920, Medtr6g033260, Medtr7g011230, Medtr7g072350, Medtr7g075090, Medtr7g083920, Medtr7g086300, Medtr7g095280, Medtr7g100345, Medtr8g028145, Medtr8g036020, Medtr8g036035, Medtr8g036040, Medtr8g036050, Medtr8g083210, Medtr8g088600,
Medtr8g105860

Identifier: 4.1.2
Parent bin: Amino acid metabolism > biosynthesis
Child terms with annotated genes: Amino acid metabolism > biosynthesis > aspartate family > asparagine (14); Amino acid metabolism > biosynthesis > aspartate family > aspartate-derived amino acids (51)
